Pathway: Platelet activation - Macaca nemestrina (pig-tailed macaque)
KEGG pathway mni04611
Organism: Macaca nemestrina (pig-tailed macaque) (Eukaryotes > Animals > Mammals > Primates)
Projected from a reference pathway through KEGG orthologs, so not all of it need apply to this organism.
Class: Organismal Systems > Immune system

Interactions and regulation (reference wiring, genes placed by orthology):
Key: -> activation, -| inhibition, => induced expression, =| repressed expression, --- binding, -+- dissociation, ..> indirect effect, -/- lost interaction, ... state change.
Thromboxane A2 -> TBXA2R
TBXA2R -> GNA13; GNAQ
GNA13 -> ARHGEF1/ARHGEF12
ARHGEF1/ARHGEF12 -> RHOA
RHOA -> ROCK1/ROCK2
ROCK1/ROCK2 -> PPP1CA group (PPP1CA, PPP1CB, PPP1CC, PPP1R12A) (phosphorylation)
PPP1CA group -> MYL12A (dephosphorylation)
GNAQ -> PLCB3 group (PLCB3, PLCB4, PLCB1, PLCB2)
PLCB3 group -> D-myo-Inositol 1,4,5-trisphosphate; Diacylglycerol
D-myo-Inositol 1,4,5-trisphosphate -> ITPR1/ITPR2/ITPR3
Diacylglycerol -> PRKCZ/PRKCI; RASGRP1/RASGRP2
RASGRP1/RASGRP2 -> RAP1A/RAP1B
RASGRP1/RASGRP2 -> PLA2G4C group (PLA2G4C, PLA2G4A, PLA2G4F, PLA2G4D, PLA2G4E, PLA2G4B) (indirect effect)
RAP1A/RAP1B -> 105480006 [APBB1IP]
105480006 [APBB1IP] -> TLN1/TLN2
TLN1/TLN2 -> ITGA2B/ITGB3
ITGA2B/ITGB3 -> GNA13
ITGA2B/ITGB3 --- FGA/FGB/FGG
GNA13 -> SRC
SRC -> ARHGAP35 (phosphorylation)
ARHGAP35 -| RHOA
PLA2G4C group -> Arachidonate
PRKCZ/PRKCI -> RAP1A/RAP1B
F2 -> F2R/F2RL3
F2R/F2RL3 -> GNA13; GNAQ
STIM1 -> 105494551 [ORAI1] (indirect effect)
ADP -> P2RY1; P2RY12
P2RY1 -> GNAQ
P2RY12 -> GNAI1/GNAI3/GNAI2
GNAI1/GNAI3/GNAI2 -> PIK3CG/PIK3R6/PIK3R5
GNAI1/GNAI3/GNAI2 -| ADCY1 group (ADCY1, ADCY2, ADCY3, ADCY4, ADCY5, ADCY6, ADCY7, ADCY8, ADCY9)
ADCY1 group -> 3',5'-Cyclic AMP
3',5'-Cyclic AMP -| ITPR1/ITPR2/ITPR3
3',5'-Cyclic AMP -> PRKACB/PRKACG/PRKACA
PRKACB/PRKACG/PRKACA -> VASP (phosphorylation)
VASP -> ACTG1/ACTB/105474784 [ACTB_G1]
ACTG1/ACTB/105474784 [ACTB_G1] -> ITGA2B/ITGB3
Calcium cation -> MYLK group (MYLK, MYLK4, MYLK3, MYLK2); RASGRP1/RASGRP2
MYLK group -> MYL12A (phosphorylation)
FERMT3 -> ITGA2B/ITGB3
COL1A1/COL1A2/COL3A1 -> GP6; ITGA2/ITGB1
GP6 --- LYN; FYN; FCER1G
FCER1G --- SYK
FCER1G -> PIK3CB group (PIK3CB, PIK3CD, PIK3CA, PIK3R1, PIK3R2, PIK3R3)
PIK3CB group -> the complex of LCP2 + BTK + PLCG2; AKT3/AKT1/AKT2 (indirect effect)
AKT3/AKT1/AKT2 -> NOS3 (phosphorylation)
NOS3 -> Nitric oxide
Nitric oxide -> GUCY1A1 group (GUCY1A1, GUCY1A2, GUCY1B1, 105490737 [GUCY1B])
GUCY1A1 group -> 3',5'-Cyclic GMP
3',5'-Cyclic GMP -> PRKG1/PRKG2
PRKG1/PRKG2 -> MAPK14 group (MAPK14, MAPK13, MAPK11, MAPK12)
MAPK14 group -> MAPK1/MAPK3
MAPK1/MAPK3 -> PLA2G4C group (indirect effect)
FYN -> FCER1G (phosphorylation)
LYN -> FCER1G (phosphorylation)
ITGA2/ITGB1 -> PIK3CB group
Prostaglandin I2 -> PTGIR
PTGIR -> 105470577 [GNAS]/105470579 [GNAS]
105470577 [GNAS]/105470579 [GNAS] -> ADCY1 group
Phosphatidylinositol-3,4,5-trisphosphate -> RASGRP1/RASGRP2; AKT3/AKT1/AKT2
SYK -> PLCG2
PLCG2 -> D-myo-Inositol 1,4,5-trisphosphate; Diacylglycerol
ADAMTS13 -| VWF
VWF -> the complex of GP1BA + GP1BB + GP9 + GP5
the complex of GP1BA + GP1BB + GP9 + GP5 --- LYN
the complex of GP1BA + GP1BB + GP9 + GP5 -> PIK3CB group
PTGS1 -> Prostaglandin H2; Prostaglandin G2
TBXAS1 -> Thromboxane A2

Genes:
PTGS1 (105487172): prostaglandin G/H synthase 1 isoform X1 [K00509; EC 1.14.99.1]
MYLK (105470265): myosin light chain kinase, smooth muscle isoform X1 [K00907; EC 2.7.11.18]
MYLK4 (105487309): myosin light chain kinase family member 4 isoform X3 [K00907; EC 2.7.11.18]
MYLK3 (105492213): myosin light chain kinase 3 isoform X1 [K00907; EC 2.7.11.18]
MYLK2 (105496167): myosin light chain kinase 2, skeletal/cardiac muscle [K00907; EC 2.7.11.18]
PIK3CB (105469947): phosphatidylinositol 4,5-bisphosphate 3-kinase catalytic subunit beta isoform isoform X1 [K00922; EC 2.7.1.153]
PIK3CD (105478978): phosphatidylinositol 4,5-bisphosphate 3-kinase catalytic subunit delta isoform isoform X1 [K00922; EC 2.7.1.153]
PIK3CA (105489973): phosphatidylinositol 4,5-bisphosphate 3-kinase catalytic subunit alpha isoform [K00922; EC 2.7.1.153]
F2 (105471671): prothrombin [K01313; EC 3.4.21.5]
TBXAS1 (105471287): thromboxane-A synthase isoform X1 [K01832; EC 5.3.99.5]
PIK3R1 (105475205): phosphatidylinositol 3-kinase regulatory subunit alpha isoform X1 [K02649]
PIK3R2 (105488082): LOW QUALITY PROTEIN: phosphatidylinositol 3-kinase regulatory subunit beta [K02649]
PIK3R3 (105494953): LOW QUALITY PROTEIN: phosphatidylinositol 3-kinase regulatory subunit gamma [K02649]
VWF (105484247): LOW QUALITY PROTEIN: von Willebrand factor [K03900]
FGA (105463511): fibrinogen alpha chain [K03903]
FGB (105463510): fibrinogen beta chain [K03904]
FGG (105463512): fibrinogen gamma chain isoform X1 [K03905]
F2R (105475117): proteinase-activated receptor 1 [K03914]
F2RL3 (105492149): proteinase-activated receptor 4 [K04236]
PTGIR (105478586): prostacyclin receptor [K04263]
TBXA2R (105485476): thromboxane A2 receptor [K04264]
P2RY1 (105499019): P2Y purinoceptor 1 [K04270]
P2RY12 (105463695): P2Y purinoceptor 12 [K04298]
PRKACB (105482741): cAMP-dependent protein kinase catalytic subunit beta isoform X1 [K04345; EC 2.7.11.11]
PRKACG (105491778): cAMP-dependent protein kinase catalytic subunit gamma [K04345; EC 2.7.11.11]
PRKACA (105498103): cAMP-dependent protein kinase catalytic subunit alpha isoform X1 [K04345; EC 2.7.11.11]
RASGRP1 (105492541): RAS guanyl-releasing protein 1 isoform X2 [K04350]
RAP1A (105479203): ras-related protein Rap-1A isoform X1 [K04353]
MAPK1 (105480656): LOW QUALITY PROTEIN: mitogen-activated protein kinase 1 [K04371; EC 2.7.11.24]
MAPK3 (105482882): mitogen-activated protein kinase 3 [K04371; EC 2.7.11.24]
MAPK14 (105474512): mitogen-activated protein kinase 14 isoform X1 [K04441; EC 2.7.11.24]
MAPK13 (105474514): mitogen-activated protein kinase 13 isoform X1 [K04441; EC 2.7.11.24]
MAPK11 (105489757): mitogen-activated protein kinase 11 [K04441; EC 2.7.11.24]
MAPK12 (105489758): mitogen-activated protein kinase 12 isoform X1 [K04441; EC 2.7.11.24]
AKT3 (105474669): RAC-gamma serine/threonine-protein kinase isoform X1 [K04456; EC 2.7.11.1]
AKT1 (105489842): RAC-alpha serine/threonine-protein kinase [K04456; EC 2.7.11.1]
AKT2 (105495343): RAC-beta serine/threonine-protein kinase isoform X1 [K04456; EC 2.7.11.1]
RHOA (105480439): transforming protein RhoA [K04513]
ROCK1 (105464762): rho-associated protein kinase 1 isoform X1 [K04514; EC 2.7.11.39]
GNAI1 (105475385): guanine nucleotide-binding protein G(i) subunit alpha-1 isoform X1 [K04630]
GNAI3 (105479273): LOW QUALITY PROTEIN: guanine nucleotide-binding protein G(k) subunit alpha [K04630]
GNAI2 (105480474): guanine nucleotide-binding protein G(i) subunit alpha-2 isoform X1 [K04630]
105470577: guanine nucleotide-binding protein G(s) subunit alpha isoforms XLas isoform X1 [K04632]
105470579: neuroendocrine secretory protein 55 [K04632]
GNAQ (105498714): guanine nucleotide-binding protein G(q) subunit alpha [K04634]
GNA13 (105469013): guanine nucleotide-binding protein subunit alpha-13 isoform X1 [K04639]
ITPR1 (105477623): inositol 1,4,5-trisphosphate receptor type 1 isoform X1 [K04958]
ITPR2 (105492154): inositol 1,4,5-trisphosphate receptor type 2 isoform X1 [K04959]
ITPR3 (105474470): inositol 1,4,5-trisphosphate receptor type 3 [K04960]
ACTG1 (105469296): actin, cytoplasmic 2 [K05692]
105474784: LOW QUALITY PROTEIN: actin-like [K05692]
ACTB (105497365): actin, cytoplasmic 1 [K05692]
FYN (105492092): tyrosine-protein kinase Fyn isoform X1 [K05703; EC 2.7.10.2]
SRC (105496309): proto-oncogene tyrosine-protein kinase Src isoform X1 [K05704; EC 2.7.10.2]
ITGB1 (105479922): integrin beta-1 isoform X1 [K05719]
ARHGAP35 (105478593): glucocorticoid receptor DNA-binding factor 1 [K05732]
LYN (105482277): tyrosine-protein kinase Lyn isoform X1 [K05854; EC 2.7.10.2]
SYK (105498823): tyrosine-protein kinase SYK [K05855; EC 2.7.10.2]
PLCB3 (105469511): 1-phosphatidylinositol 4,5-bisphosphate phosphodiesterase beta-3 [K05858; EC 3.1.4.11]
PLCB4 (105481530): 1-phosphatidylinositol 4,5-bisphosphate phosphodiesterase beta-4 isoform X1 [K05858; EC 3.1.4.11]
PLCB1 (105481533): 1-phosphatidylinositol 4,5-bisphosphate phosphodiesterase beta-1 isoform X1 [K05858; EC 3.1.4.11]
PLCB2 (105492354): 1-phosphatidylinositol 4,5-bisphosphate phosphodiesterase beta-2 isoform X1 [K05858; EC 3.1.4.11]
PLCG2 (105491204): 1-phosphatidylinositol 4,5-bisphosphate phosphodiesterase gamma-2 isoform X1 [K05859; EC 3.1.4.11]
PRKCI (105465838): protein kinase C iota type isoform X1 [K06069; EC 2.7.11.13]
COL1A1 (105472370): collagen alpha-1(I) chain isoform X1 [K06236]
COL1A2 (105475526): collagen alpha-2(I) chain [K06236]
GP5 (105470818): platelet glycoprotein V [K06260]
GP1BA (105472443): platelet glycoprotein Ib alpha chain [K06261]
GP1BB (105480723): platelet glycoprotein Ib beta chain [K06262]
GP9 (105477782): platelet glycoprotein IX [K06263]
GP6 (105497308): platelet glycoprotein VI [K06264]
PPP1CA (105469672): serine/threonine-protein phosphatase PP1-alpha catalytic subunit [K06269; EC 3.1.3.16]
PPP1CB (105479729): serine/threonine-protein phosphatase PP1-beta catalytic subunit [K06269; EC 3.1.3.16]
PPP1CC (105493733): serine/threonine-protein phosphatase PP1-gamma catalytic subunit [K06269; EC 3.1.3.16]
PPP1R12A (105473304): protein phosphatase 1 regulatory subunit 12A isoform X1 [K06270]
TLN1 (105485738): talin-1 isoform X1 [K06271]
TLN2 (105489073): talin-2 isoform X1 [K06271]
VASP (105478550): vasodilator-stimulated phosphoprotein isoform X1 [K06274]
ITGA2B (105469039): integrin alpha-IIb [K06476]
ITGA2 (105499361): integrin alpha-2 [K06481]
ITGB3 (105483061): integrin beta-3 [K06493]
LCP2 (105480850): lymphocyte cytosolic protein 2 [K07361]
BTK (105499313): tyrosine-protein kinase BTK isoform X1 [K07370; EC 2.7.10.2]
PRKG1 (105481070): cGMP-dependent protein kinase 1 isoform X1 [K07376; EC 2.7.11.12]
ARHGEF12 (105476492): Rho guanine nucleotide exchange factor 12 [K07532]
RAP1B (105473408): ras-related protein Rap-1b [K07836]
FCER1G (105498208): high affinity immunoglobulin epsilon receptor subunit gamma [K07983]
ADCY1 (105494232): adenylate cyclase type 1 [K08041; EC 4.6.1.1]
ADCY2 (105489474): adenylate cyclase type 2 [K08042; EC 4.6.1.1]
ADCY3 (105479810): adenylate cyclase type 3 isoform X1 [K08043; EC 4.6.1.1]
ADCY4 (105477872): adenylate cyclase type 4 isoform X1 [K08044; EC 4.6.1.1]
ADCY5 (105470270): adenylate cyclase type 5 [K08045; EC 4.6.1.1]
ADCY6 (105492900): adenylate cyclase type 6 [K08046; EC 4.6.1.1]
ADCY7 (105492251): adenylate cyclase type 7 [K08047; EC 4.6.1.1]
ADCY8 (105492815): adenylate cyclase type 8 isoform X1 [K08048; EC 4.6.1.1]
ADCY9 (105467851): adenylate cyclase type 9 isoform X1 [K08049; EC 4.6.1.1]
SNAP23 (105491627): synaptosomal-associated protein 23 isoform X1 [K08508]
VAMP8 (105465383): vesicle-associated membrane protein 8 [K08512]
ADAMTS13 (105471867): A disintegrin and metalloproteinase with thrombospondin motifs 13 isoform X1 [K08627; EC 3.4.24.87]
GUCY1A1 (105488610): guanylate cyclase soluble subunit alpha-1 isoform X1 [K12318; EC 4.6.1.2]
GUCY1A2 (105493756): guanylate cyclase soluble subunit alpha-2 [K12318; EC 4.6.1.2]
GUCY1B1 (105488612): guanylate cyclase soluble subunit beta-1 isoform X1 [K12319; EC 4.6.1.2]
105490737: LOW QUALITY PROTEIN: guanylate cyclase soluble subunit beta-2-like [K12319; EC 4.6.1.2]
ARHGEF1 (105495278): rho guanine nucleotide exchange factor 1 [K12330]
RASGRP2 (105469529): RAS guanyl-releasing protein 2 isoform X1 [K12361]
MYL12A (105478820): myosin regulatory light chain 12A isoform X1 [K12757]
NOS3 (105474900): nitric oxide synthase, endothelial isoform X1 [K13242; EC 1.14.13.39]
105494551: calcium release-activated calcium channel protein 1 [K16056]
STIM1 (105468677): stromal interaction molecule 1 isoform X1 [K16059]
PLA2G4C (105478690): cytosolic phospholipase A2 gamma [K16342; EC 3.1.1.4]
PLA2G4A (105484603): cytosolic phospholipase A2 isoform X1 [K16342; EC 3.1.1.4]
PLA2G4F (105491717): cytosolic phospholipase A2 zeta isoform X1 [K16342; EC 3.1.1.4]
PLA2G4D (105491721): cytosolic phospholipase A2 delta isoform X1 [K16342; EC 3.1.1.4]
PLA2G4E (105491749): cytosolic phospholipase A2 epsilon isoform X1 [K16342; EC 3.1.1.4]
PLA2G4B (105493178): cytosolic phospholipase A2 beta [K16342; EC 3.1.1.4]
FERMT3 (105469505): fermitin family homolog 3 [K17084]
ROCK2 (105486481): rho-associated protein kinase 2 isoform X1 [K17388; EC 2.7.11.39]
105480006: LOW QUALITY PROTEIN: amyloid beta A4 precursor protein-binding family B member 1-interacting protein-like [K17704]
PRKCZ (105496712): protein kinase C zeta type isoform X1 [K18952; EC 2.7.11.13]
PRKG2 (105463319): cGMP-dependent protein kinase 2 isoform X1 [K19477; EC 2.7.11.12]
COL3A1 (105468239): collagen alpha-1(III) chain [K19720]
PIK3CG (105475319): phosphatidylinositol 4,5-bisphosphate 3-kinase catalytic subunit gamma isoform [K21289; EC 2.7.1.153]
PIK3R6 (105474167): phosphoinositide 3-kinase regulatory subunit 6 isoform X1 [K21290]
PIK3R5 (105474202): phosphoinositide 3-kinase regulatory subunit 5 isoform X1 [K21290]
